Organism: Oropetium thomaeum
Source: PlantRegMap
Method: promoter scan with the factor's binding motif, no further support

Genes with the motif in their promoter (326):
Oropetium_20150105_20863, Oropetium_20150105_06215, Oropetium_20150105_18328, Oropetium_20150105_13474, Oropetium_20150105_03828, Oropetium_20150105_19943, Oropetium_20150105_00684, Oropetium_20150105_20889, Oropetium_20150105_14456, Oropetium_20150105_16628, Oropetium_20150105_20686, Oropetium_20150105_12654, Oropetium_20150105_16767, Oropetium_20150105_12423, Oropetium_20150105_25426, Oropetium_20150105_05127, Oropetium_20150105_09903, Oropetium_20150105_04813, Oropetium_20150105_15090, Oropetium_20150105_24296, Oropetium_20150105_09856, Oropetium_20150105_20222, Oropetium_20150105_21010, Oropetium_20150105_15082, Oropetium_20150105_15644,
Oropetium_20150105_12891, Oropetium_20150105_06757, Oropetium_20150105_21089, Oropetium_20150105_15642, Oropetium_20150105_09761, Oropetium_20150105_05004, Oropetium_20150105_12501, Oropetium_20150105_03296, Oropetium_20150105_26392, Oropetium_20150105_04700, Oropetium_20150105_14773, Oropetium_20150105_25724, Oropetium_20150105_16334, Oropetium_20150105_05333, Oropetium_20150105_14082, Oropetium_20150105_05159, Oropetium_20150105_10370, Oropetium_20150105_23443, Oropetium_20150105_14296, Oropetium_20150105_05565, Oropetium_20150105_06544, Oropetium_20150105_09509, Oropetium_20150105_06826, Oropetium_20150105_14099, Oropetium_20150105_13384,
Oropetium_20150105_13680, Oropetium_20150105_03857, Oropetium_20150105_28292, Oropetium_20150105_23398, Oropetium_20150105_04349, Oropetium_20150105_15150, Oropetium_20150105_25501, Oropetium_20150105_14762, Oropetium_20150105_03593, Oropetium_20150105_18571, Oropetium_20150105_17538, Oropetium_20150105_11170, Oropetium_20150105_07132, Oropetium_20150105_16955, Oropetium_20150105_21302, Oropetium_20150105_00110, Oropetium_20150105_20068, Oropetium_20150105_01028, Oropetium_20150105_27164, Oropetium_20150105_22130, Oropetium_20150105_00942, Oropetium_20150105_25567, Oropetium_20150105_23016, Oropetium_20150105_01332, Oropetium_20150105_23005,
Oropetium_20150105_01386, Oropetium_20150105_16501, Oropetium_20150105_08722, Oropetium_20150105_21574, Oropetium_20150105_01964, Oropetium_20150105_03278, Oropetium_20150105_14656, Oropetium_20150105_03306, Oropetium_20150105_00011, Oropetium_20150105_02837, Oropetium_20150105_26395, Oropetium_20150105_07785, Oropetium_20150105_06451, Oropetium_20150105_06187, Oropetium_20150105_03943, Oropetium_20150105_22641, Oropetium_20150105_01020, Oropetium_20150105_01669, Oropetium_20150105_03709, Oropetium_20150105_18329, Oropetium_20150105_26640, Oropetium_20150105_21876, Oropetium_20150105_21989, Oropetium_20150105_23130, Oropetium_20150105_09830,
Oropetium_20150105_25875, Oropetium_20150105_08379, Oropetium_20150105_08307, Oropetium_20150105_19126, Oropetium_20150105_03594, Oropetium_20150105_18276, Oropetium_20150105_15015, Oropetium_20150105_17482, Oropetium_20150105_25723, Oropetium_20150105_18253, Oropetium_20150105_18514, Oropetium_20150105_03477, Oropetium_20150105_13214, Oropetium_20150105_16519, Oropetium_20150105_14554, Oropetium_20150105_03862, Oropetium_20150105_27744, Oropetium_20150105_06783, Oropetium_20150105_22522, Oropetium_20150105_14040, Oropetium_20150105_24100, Oropetium_20150105_17653, Oropetium_20150105_02692, Oropetium_20150105_06309, Oropetium_20150105_05124,
Oropetium_20150105_24099, Oropetium_20150105_03845, Oropetium_20150105_01498, Oropetium_20150105_21026, Oropetium_20150105_02430, Oropetium_20150105_06273, Oropetium_20150105_14782, Oropetium_20150105_11591, Oropetium_20150105_09341, Oropetium_20150105_20453, Oropetium_20150105_18819, Oropetium_20150105_12150, Oropetium_20150105_21041, Oropetium_20150105_02691, Oropetium_20150105_00759, Oropetium_20150105_13866, Oropetium_20150105_16627, Oropetium_20150105_07699, Oropetium_20150105_21470, Oropetium_20150105_20644, Oropetium_20150105_23284, Oropetium_20150105_09770, Oropetium_20150105_21583, Oropetium_20150105_27223, Oropetium_20150105_27019,
Oropetium_20150105_17578, Oropetium_20150105_01961, Oropetium_20150105_23749, Oropetium_20150105_08584, Oropetium_20150105_04929, Oropetium_20150105_05160, Oropetium_20150105_01258, Oropetium_20150105_03472, Oropetium_20150105_28293, Oropetium_20150105_01488, Oropetium_20150105_18653, Oropetium_20150105_19641, Oropetium_20150105_25440, Oropetium_20150105_22769, Oropetium_20150105_08477, Oropetium_20150105_15604, Oropetium_20150105_00190, Oropetium_20150105_13825, Oropetium_20150105_17480, Oropetium_20150105_01512, Oropetium_20150105_19561, Oropetium_20150105_22036, Oropetium_20150105_08187, Oropetium_20150105_26806, Oropetium_20150105_01508,
Oropetium_20150105_08134, Oropetium_20150105_27080, Oropetium_20150105_10591, Oropetium_20150105_11594, Oropetium_20150105_00820, Oropetium_20150105_20078, Oropetium_20150105_21071, Oropetium_20150105_19084, Oropetium_20150105_06021, Oropetium_20150105_04189, Oropetium_20150105_06529, Oropetium_20150105_07513, Oropetium_20150105_02838, Oropetium_20150105_01653, Oropetium_20150105_15635, Oropetium_20150105_14986, Oropetium_20150105_21391, Oropetium_20150105_23386, Oropetium_20150105_23978, Oropetium_20150105_17278, Oropetium_20150105_05748, Oropetium_20150105_03042, Oropetium_20150105_25409, Oropetium_20150105_15367, Oropetium_20150105_01886,
Oropetium_20150105_04042, Oropetium_20150105_01791, Oropetium_20150105_14301, Oropetium_20150105_01489, Oropetium_20150105_11903, Oropetium_20150105_02509, Oropetium_20150105_27808, Oropetium_20150105_14018, Oropetium_20150105_13852, Oropetium_20150105_13435, Oropetium_20150105_17816, Oropetium_20150105_10890, Oropetium_20150105_24330, Oropetium_20150105_03580, Oropetium_20150105_02650, Oropetium_20150105_18572, Oropetium_20150105_21990, Oropetium_20150105_10154, Oropetium_20150105_24087, Oropetium_20150105_26249, Oropetium_20150105_01515, Oropetium_20150105_04787, Oropetium_20150105_23114, Oropetium_20150105_24248, Oropetium_20150105_28429,
Oropetium_20150105_17472, Oropetium_20150105_14300, Oropetium_20150105_10808, Oropetium_20150105_09149, Oropetium_20150105_02668, Oropetium_20150105_26502, Oropetium_20150105_15380, Oropetium_20150105_07042, Oropetium_20150105_08125, Oropetium_20150105_05612, Oropetium_20150105_17555, Oropetium_20150105_19942, Oropetium_20150105_26198, Oropetium_20150105_22615, Oropetium_20150105_19143, Oropetium_20150105_21727, Oropetium_20150105_01145, Oropetium_20150105_11254, Oropetium_20150105_19659, Oropetium_20150105_20618, Oropetium_20150105_12450, Oropetium_20150105_00322, Oropetium_20150105_03807, Oropetium_20150105_18085, Oropetium_20150105_03108,
Oropetium_20150105_21496, Oropetium_20150105_14486, Oropetium_20150105_06357, Oropetium_20150105_08747, Oropetium_20150105_08370, Oropetium_20150105_03378, Oropetium_20150105_10886, Oropetium_20150105_01459, Oropetium_20150105_01385, Oropetium_20150105_17260, Oropetium_20150105_06809, Oropetium_20150105_23278, Oropetium_20150105_01263, Oropetium_20150105_11739, Oropetium_20150105_01777, Oropetium_20150105_27836, Oropetium_20150105_13012, Oropetium_20150105_28012, Oropetium_20150105_14493, Oropetium_20150105_11846, Oropetium_20150105_23622, Oropetium_20150105_08899, Oropetium_20150105_12809, Oropetium_20150105_21673, Oropetium_20150105_15140,
Oropetium_20150105_20396, Oropetium_20150105_25848, Oropetium_20150105_00124, Oropetium_20150105_03435, Oropetium_20150105_19512, Oropetium_20150105_05068, Oropetium_20150105_15175, Oropetium_20150105_26131, Oropetium_20150105_27467, Oropetium_20150105_02239, Oropetium_20150105_26657, Oropetium_20150105_26677, Oropetium_20150105_05055, Oropetium_20150105_18776, Oropetium_20150105_14975, Oropetium_20150105_25768, Oropetium_20150105_13356, Oropetium_20150105_05713, Oropetium_20150105_26435, Oropetium_20150105_10153, Oropetium_20150105_24022, Oropetium_20150105_25436, Oropetium_20150105_02425, Oropetium_20150105_05274, Oropetium_20150105_00485,
Oropetium_20150105_26422, Oropetium_20150105_14640, Oropetium_20150105_27269, Oropetium_20150105_14842, Oropetium_20150105_03636, Oropetium_20150105_05137, Oropetium_20150105_05166, Oropetium_20150105_17765, Oropetium_20150105_14041, Oropetium_20150105_03230, Oropetium_20150105_00111, Oropetium_20150105_21174, Oropetium_20150105_07541, Oropetium_20150105_25167, Oropetium_20150105_11929, Oropetium_20150105_08443, Oropetium_20150105_05649, Oropetium_20150105_05334, Oropetium_20150105_04923, Oropetium_20150105_20864, Oropetium_20150105_17556, Oropetium_20150105_06825, Oropetium_20150105_15016, Oropetium_20150105_03174, Oropetium_20150105_06915,
Oropetium_20150105_25727

Regulon: Oropetium_20150105_03379 targets
